MapMan bin: Multi-process regulation > calcium-dependent signalling > SnRK2-interacting calcium sensor activities > SRC1-clade calcium sensor
Species: Acer truncatum
Database: MapMan bin assignment (PLAZA 5.0)
Identifier: 27.7.3.3
Parent bin: Multi-process regulation > calcium-dependent signalling > SnRK2-interacting calcium sensor activities

Genes assigned to this bin (1):
- Atru.chr11.2710
